UDP-N-acetyl-alpha-D-glucosamine biosynthesis in Spiribacter aquaticus

Class: Nucleotide-sugar biosynthesis. Proteins placed by automatic annotation (unreviewed entries).

Sub-pathway: UDP-N-acetyl-alpha-D-glucosamine from N-acetyl-alpha-D-glucosamine 1-phosphate
Step 1 of 1: UDP-N-acetylglucosamine diphosphorylase (EC 2.7.7.23); glucosamine-1-phosphate N-acetyltransferase (EC 2.3.1.157). Genes: glmU (FPL11_00930, A0A557RMC5)
  N-acetyl-alpha-D-glucosamine 1-phosphate + UTP + H(+) = UDP-N-acetyl-alpha-D-glucosamine + diphosphate [RHEA:13509]
  alpha-D-glucosamine 1-phosphate + acetyl-CoA = N-acetyl-alpha-D-glucosamine 1-phosphate + CoA + H(+) [RHEA:13725]
